Organism: Eucalyptus grandis
Source: EgrandisCyc enzyme list, placed on PMN pathways by enzyme name (computationally predicted pathway/genome database)

Steps:
1. protoheme + (2E,6E)-farnesyl diphosphate + H2O => ferroheme o + diphosphate (EC 2.5.1.141)
   enzyme: heme o biosynthesis, encoded by Eucgr.H02846
2. ferroheme o + H2O + an oxidized electron carrier => ferroheme i + a reduced two electron carrier
   enzyme: heme a synthase, encoded by Eucgr.F02006
3. ferroheme i + H2O + an oxidized electron carrier => hydroxyferroheme i + a reduced two electron carrier
   enzyme: heme a synthase, encoded by Eucgr.F02006
4. hydroxyferroheme i => ferroheme a + H2O (spontaneous)

Genes (2): Eucgr.H02846, Eucgr.F02006

This is the pathway heme a biosynthesis

Identifier: PWY-7856
Pathway class: Heme Biosynthesis
Linked pathways: protoheme -> heme b biosynthesis II (oxygen-independent) -> heme b biosynthesis I (aerobic)
Evidence in the reference record: experimental
